L-tryptophan biosynthesis in Pararobbsia alpina

Class: Amino-acid biosynthesis. Proteins placed by automatic annotation (unreviewed entries).

Sub-pathway: L-tryptophan from chorismate
Step 1 of 5: anthranilate synthase (EC 4.1.3.27). Genes: trpE (LMG28138_04223, A0A6S7BE40)
  chorismate + L-glutamine = anthranilate + pyruvate + L-glutamate + H(+) [RHEA:21732]
Step 2 of 5: anthranilate phosphoribosyltransferase (EC 2.4.2.18). Genes: trpD (LMG28138_04226, A0A6S7BFY5)
  N-(5-phospho-beta-D-ribosyl)anthranilate + diphosphate = 5-phospho-alpha-D-ribose 1-diphosphate + anthranilate [RHEA:11768]
Step 3 of 5: phosphoribosylanthranilate isomerase (EC 5.3.1.24). Genes: trpF (LMG28138_02121, A0A6S7BEI5)
  N-(5-phospho-beta-D-ribosyl)anthranilate = 1-(2-carboxyphenylamino)-1-deoxy-D-ribulose 5-phosphate [RHEA:21540]
Step 4 of 5: indole-3-glycerol-phosphate synthase (EC 4.1.1.48). Genes: trpC (LMG28138_04227, A0A6S7BRS8)
  1-(2-carboxyphenylamino)-1-deoxy-D-ribulose 5-phosphate + H(+) = (1S,2R)-1-C-(indol-3-yl)glycerol 3-phosphate + CO2 + H2O [RHEA:23476]
Step 5 of 5: tryptophan synthase (EC 4.2.1.20). Genes: trpA (LMG28138_02124, A0A6S7B2P4), trpB (LMG28138_02122, A0A6S7B2W6)
  (1S,2R)-1-C-(indol-3-yl)glycerol 3-phosphate + L-serine = D-glyceraldehyde 3-phosphate + L-tryptophan + H2O [RHEA:10532]
